vernolate biosynthesis I

Organism: Cajanus Cajan
Source: PigeonpeaCyc enzyme list, placed on PMN pathways by enzyme name (computationally predicted pathway/genome database)

Reactions in order:
1. a [glycerolipid]-linoleate + 2 ferrocytochrome b5 + dioxygen + 2 H+ => a [glycerolipid]-vernolate + 2 ferricytochrome b5 + H2O (EC 1.14.18; RXN-9703)
   enzyme: linoleate 12-epoxygenase, encoded by CAJAN_13947.1, CAJAN_39176.1, CAJAN_04386.1, CAJAN_32305.1, CAJAN_21106.1

Genes (5): CAJAN_13947.1, CAJAN_39176.1, CAJAN_04386.1, CAJAN_32305.1, CAJAN_21106.1

Identifier: PWY-6014
Synonyms: vernolic acid biosynthesis I
Pathway class: Vernolate Biosynthesis
Linked pathways: a [glycerolipid]-linoleate -> linoleate biosynthesis I (plants)
Evidence in the reference record: computational

Summary (from the reference record of this pathway):
Vernolic acid is an unusual fatty acid containing an epoxy bond. It was found in high concentration in seed oils of the Vernonia sp, Crepis palaestina as well as Euphorbia lagascae (from 60 up to 75%). Epoxy fatty acids are widely used as plastisizers. Divergent classes of enzymes have been reported to catalyze the synthesis of vernolic acid from linoleic acid. In developing seeds of Euphorbia lagascae, the epoxidation reaction can be catalyzed by a cytochrome P450 which acts on linoleic acid bound to phosphatidylcholine [PMID 8489257] as well as on free linoleic acids [PMID 8267615]. A peroxygenase was also reported in this plant to epoxidize free linoleic acid to vernolic acid [PMID 8267615]. In contrast, in Crepis palaestina, a fatty acid desaturase-like enzyme is involved [PMID 9572738].
